Organism: Miscanthus sinensis
Source: MsinensisCyc enzyme list, placed on PMN pathways by enzyme name (computationally predicted pathway/genome database)

Reactions in order:
1. prenyl diphosphate + 3-methylbut-3-en-1-yl diphosphate => geranyl diphosphate + diphosphate (EC 2.5.1.1)
   enzyme: geranyl diphosphate synthase, encoded by Misin04G333300, Misin03G312800

Genes (2): Misin04G333300, Misin03G312800

This is the pathway geranyl diphosphate biosynthesis

Identifier: PWY-5122
Synonyms: GPP biosynthesis
Pathway class: All-trans Polyprenyl Diphosphate Biosynthesis
Linked pathways: 3-methylbut-3-en-1-yl diphosphate -> methylerythritol phosphate pathway I
Evidence in the reference record: experimental

Summary (from the reference record of this pathway):
General Information: geranyl diphosphate (geranyl pyrophosphate, GPP) is the universal precursor of several classes of compounds, including the monoterpenes, a diverse group of compounds crucial for numerous biological roles. In plants monoterpenes are involved in defence against herbivores and pathogens, allelopathic interactions and pollination. Monoterpenes are also amongst the most important constituents of flavorings and fragrances for human consumption and can serve as therapeutic agents in human medicine (for review see [PMID 11069698]). GPP is produced by geranyl pyrophosphate synthases which catalyze the condensation of 3-methylbut-3-en-1-yl diphosphate (isopentenyl pyrophosphate, IPP) with prenyl diphosphate (dimethylallyl pyrophosphate, DMAPP) following a head-to-tail mechanism. In plants GPP is synthesized in plastids; IPP and DMAPP originate from the methylerythritol phosphate pathway I.
